Glycolysis in Coriobacterium glomerans PW2

Class: Carbohydrate degradation. Proteins placed by automatic annotation (unreviewed entries).

Sub-pathway: D-glyceraldehyde 3-phosphate and glycerone phosphate from D-glucose
Step 2 of 4: glucose-6-phosphate isomerase (EC 5.3.1.9). Genes: pgi (Corgl_0700, F2N7J8)
  alpha-D-glucose 6-phosphate = beta-D-fructose 6-phosphate [RHEA:11816]

Sub-pathway: D-glyceraldehyde 3-phosphate from glycerone phosphate
Step 1 of 1: triose-phosphate isomerase (EC 5.3.1.1). Genes: tpiA (Corgl_1253, F2N8H1)
  D-glyceraldehyde 3-phosphate = dihydroxyacetone phosphate [RHEA:18585]

Sub-pathway: pyruvate from D-glyceraldehyde 3-phosphate
Step 2 of 5: phosphoglycerate kinase (EC 2.7.2.3). Genes: pgk (Corgl_1254, F2N8H2)
  (2R)-3-phosphoglycerate + ATP = (2R)-3-phospho-glyceroyl phosphate + ADP [RHEA:14801]
Step 3 of 5: phosphoglycerate mutase (2,3-diphosphoglycerate-dependent) (EC 5.4.2.11); phosphoglycerate mutase (2,3-diphosphoglycerate-independent) (EC 5.4.2.12). Genes: gpmA (Corgl_0661, F2N7F9), gpmI (Corgl_1252, F2N8H0)
  (2R)-2-phosphoglycerate = (2R)-3-phosphoglycerate [RHEA:15901]
Step 4 of 5: phosphopyruvate hydratase (EC 4.2.1.11). Genes: eno (Corgl_0217, F2N705)
  (2R)-2-phosphoglycerate = phosphoenolpyruvate + H2O [RHEA:10164]
Step 5 of 5: pyruvate kinase (EC 2.7.1.40). Genes: Corgl_0320 (F2NA47)
  pyruvate + ATP = phosphoenolpyruvate + ADP + H(+) [RHEA:18157]
